Organism: Oryza sativa ssp. japonica
Source: MapMan bin assignment (PLAZA 5.0)

Genes assigned to this bin (1):
- LOC4327859 (1,4-dihydroxy-2-naphthoyl-CoA synthase, peroxisomal)

MapMan bin: Coenzyme metabolism > phylloquinone biosynthesis > 1,4-dihydroxy-2-naphthoyl-CoA synthase (MenB/DHNS)
Identifier: 7.14.5
Parent bin: Coenzyme metabolism > phylloquinone biosynthesis
